Organism: Fibrisoma montanum. Proteins placed by automatic annotation (unreviewed entries).

Sub-pathway: N(2)-acetyl-L-ornithine from L-glutamate
Step 2 of 4: acetylglutamate kinase (EC 2.7.2.8). Genes: argB (DYU11_09325, A0A418MFF2)
  N-acetyl-L-glutamate + ATP = N-acetyl-L-glutamyl 5-phosphate + ADP [RHEA:14629]
Step 3 of 4: N-acetyl-gamma-glutamyl-phosphate reductase (EC 1.2.1.38). Genes: argC (DYU11_19120, A0A418M6Y2)
  N-acetyl-L-glutamate 5-semialdehyde + phosphate + NADP(+) = N-acetyl-L-glutamyl 5-phosphate + NADPH + H(+) [RHEA:21588]

Sub-pathway: carbamoyl phosphate from bicarbonate
Step 1 of 1: carbamoyl-phosphate synthase (glutamine-hydrolyzing) (EC 6.3.5.5). Genes: carA (DYU11_04130, A0A418MJA8)
  hydrogencarbonate + L-glutamine + 2 ATP + H2O = carbamoyl phosphate + L-glutamate + 2 ADP + phosphate + 2 H(+) [RHEA:18633]
  L-glutamine + H2O = L-glutamate + NH4(+) [RHEA:15889]

Sub-pathway: L-arginine from L-ornithine and carbamoyl phosphate
Step 3 of 3: argininosuccinate lyase (EC 4.3.2.1). Genes: argH (DYU11_17475, A0A418M743)
  2-(N(omega)-L-arginino)succinate = fumarate + L-arginine [RHEA:24020]

Not placed at a step:
Member: N-succinylornithine carbamoyltransferase (EC 2.1.3.11). Genes: argF' (DYU11_09320, A0A418MFD2)
  N(2)-succinyl-L-ornithine + carbamoyl phosphate = N(2)-succinyl-L-citrulline + phosphate + H(+) [RHEA:25884]
Other members. Genes: DYU11_19110 (A0A418M6K2)

Pathway: L-arginine biosynthesis (amino-acid biosynthesis) in Fibrisoma montanum.
